Clusters of the STRING functional association network
Organism: Aspergillus nidulans FGSC A4

Mixed, incl. NodB homology domain, and Peroxin domain: ANIA_10847, ANIA_10536, ANIA_05692, ANIA_02091, ANIA_10309, ANIA_09380, ANIA_08983, ANIA_07677, ANIA_06152, ANIA_05061, ANIA_04823, ANIA_03988, ANIA_03522, ANIA_01852, ANIA_00172, ANIA_00160, ANIA_00006, lbuA
Mixed, incl. NodB homology domain, and Oligoxyloglucan reducing-end-specific cellobiohydrolase activity: ANIA_10847, ANIA_10309, ANIA_09380, ANIA_06152, ANIA_05061, ANIA_04823, ANIA_03988, ANIA_01852, ANIA_00172, ANIA_00160, lbuA
NodB homology domain, and Glycoprotein: ANIA_10309, ANIA_04823, ANIA_01852, ANIA_00172, ANIA_00160, lbuA
Mixed, incl. FAS1 domain, and Gamma-glutamylcyclotransferase: ANIA_03567, ANIA_10218, ANIA_08375, ANIA_07587, ANIA_07584, ANIA_07041, ANIA_00768
Mostly uncharacterized, incl. Thiaminase-2/PQQC, and (1->6)-beta-D-glucan metabolic process: ANIA_05818, ANIA_10431, ANIA_11019, ANIA_02406, ANIA_10311, ANIA_00061, ANIA_00633, ANIA_01206, ANIA_08624, ANIA_06937, ANIA_05936, ANIA_05847, ANIA_05683, ANIA_05446, ANIA_05005, nst1, ANIA_03517, ANIA_02853, ANIA_01765, ANIA_00983
Mostly uncharacterized, incl. Thiaminase-2/PQQC, and (1->6)-beta-D-glucan metabolic process: ANIA_05818, ANIA_10431, ANIA_11019, ANIA_02406, ANIA_10311, ANIA_00061, ANIA_00633, ANIA_08624, ANIA_05936, ANIA_05847, ANIA_05683, nst1, ANIA_02853, ANIA_01765, ANIA_00983
Mixed, incl. (1->6)-beta-D-glucan metabolic process, and DNA-binding transcription activator activity: ANIA_05818, ANIA_10431, ANIA_11019, ANIA_02406, ANIA_00633, ANIA_05847, ANIA_05683, nst1, ANIA_01765, ANIA_00983
Mixed, incl. (1->6)-beta-D-glucan metabolic process, and DNA-binding transcription activator activity: ANIA_05818, ANIA_10431, ANIA_11019, ANIA_00633, nst1
Mixed, incl. Carboxylesterase, type B, and Peptidase family M28: ANIA_06771, AN10522, ANIA_08732, ANIA_10908, ANIA_10204, ANIA_09498, ANIA_09318, ANIA_09130, ANIA_08900, ANIA_08362, ANIA_07948, AN7541, ANIA_07521, ANIA_07087, ANIA_07046, ANIA_06389, ANIA_06383, ANIA_06186, ANIA_06148, ANIA_05944, ANIA_05777, ANIA_05608, ANIA_05478, ANIA_05321, ANIA_05016, ANIA_04925, ANIA_04473, ANIA_04155, ANIA_04018, ANIA_03890, ANIA_03614, ANIA_03037, ANIA_02789, ANIA_01590, ANIA_01433, ANIA_01314, ANIA_01294, ANIA_00323, ANIA_00139
Carboxylesterase, type B, and Asparaginase: ANIA_06771, AN10522, ANIA_10908, ANIA_09498, ANIA_09130, ANIA_08900, ANIA_07948, AN7541, ANIA_07521, ANIA_07046, ANIA_06389, ANIA_06383, ANIA_06148, ANIA_05944, ANIA_05777, ANIA_05608, ANIA_05478, ANIA_05321, ANIA_05016, ANIA_04473, ANIA_04155, ANIA_03037, ANIA_02789, ANIA_01433, ANIA_01314, ANIA_01294, ANIA_00139
Carboxylesterase, type B: ANIA_06771, ANIA_10908, ANIA_09130, ANIA_08900, ANIA_07948, AN7541, ANIA_07521, ANIA_07046, ANIA_06389, ANIA_06148, ANIA_05944, ANIA_05608, ANIA_05321, ANIA_05016, ANIA_04473, ANIA_04155, ANIA_03037, ANIA_01433, ANIA_01314, ANIA_01294
Carboxylesterase, type B: ANIA_06771, ANIA_10908, ANIA_09130, ANIA_07948, ANIA_07521, ANIA_07046, ANIA_06148, ANIA_05944, ANIA_04473, ANIA_04155, ANIA_03037, ANIA_01433, ANIA_01314, ANIA_01294
Carboxylesterase type B, conserved site, and Cholinesterase activity: ANIA_10908, ANIA_09130, ANIA_07948, ANIA_07046, ANIA_04155
Carboxylesterase family: ANIA_06771, ANIA_07521, ANIA_06148, ANIA_03037, ANIA_01294
Mixed, incl. Asparaginase, and Peptidase M28 family: AN10522, ANIA_05777, ANIA_05478, ANIA_02789, ANIA_00139
Mixed, incl. XPC complex, and Glutamate carboxypeptidase 2-like: ANIA_10204, ANIA_09318, ANIA_08362, ANIA_06186, ANIA_04925, ANIA_04018, ANIA_03890, ANIA_03614, ANIA_01590, ANIA_00323
XPC complex, and Glutamate carboxypeptidase 2-like: ANIA_06186, ANIA_04925, ANIA_04018, ANIA_03890, ANIA_00323
Mitotic Telophase/Cytokinesis, and Myosin binding: ANIA_08923, ANIA_08315, ANIA_02408, ANIA_01626, ANIA_00970, ANIA_00135
Mixed, incl. Gas transport, and Degradation of the extracellular matrix: ANIA_11017, ANIA_11219, ANIA_11211, ANIA_00340, ANIA_09204, ANIA_08725, ANIA_07088, ANIA_06023, ANIA_05500, ANIA_05365, rglC, ANIA_04121, ANIA_03507, ANIA_02054, ANIA_01608, ANIA_01578, ANIA_00466
Mixed, incl. Degradation of the extracellular matrix, and Gas transport: ANIA_11017, ANIA_11219, ANIA_00340, ANIA_09204, ANIA_07088, ANIA_06023, ANIA_04121, ANIA_02054, ANIA_01608, ANIA_01578, ANIA_00466
Anthrone oxygenase, and P-body assembly: ANIA_11017, ANIA_11219, ANIA_00340, ANIA_04121, ANIA_01608
Mixed, incl. Gas transport, and Rhamnogalacturonan lyase, domain II: ANIA_08725, ANIA_05500, ANIA_05365, rglC, ANIA_03507
Mixed, incl. Protein palmitoylation, and Alpha-L-fucosidase: ANIA_12408, pfa3, ANIA_10376, ANIA_01020, ANIA_09281, afcA, ANIA_08028, ANIA_08003, ANIA_07548, ANIA_07029, bcp1, ANIA_06673, ANIA_06670, akr1, pfa5, ANIA_04329, ANIA_03057, ANIA_03056, ANIA_02784, ANIA_01908, swf1, ANIA_01706, ANIA_01607, pfa4, ANIA_00487, bglO
Mixed, incl. Protein palmitoylation, and Alpha-L-fucosidase: ANIA_12408, pfa3, ANIA_10376, afcA, ANIA_07029, bcp1, ANIA_06673, ANIA_06670, akr1, pfa5, ANIA_03056, ANIA_01908, swf1, ANIA_01607, pfa4, ANIA_00487, bglO
Protein palmitoylation, and Hedgehog off state: ANIA_12408, pfa3, ANIA_07029, bcp1, ANIA_06670, akr1, pfa5, ANIA_03056, ANIA_01908, swf1, pfa4
peptidyl-L-cysteine S-palmitoylation, and Armadillo: ANIA_12408, pfa3, pfa5, ANIA_01908, swf1, pfa4
Uncharacterized protein YjlB-like, and Serine aminopeptidase, S33: ANIA_01020, ANIA_09281, ANIA_08028, ANIA_02784, ANIA_01706
Mixed, incl. Protein insertion into ER membrane, and EMC complex: ANIA_10733, ANIA_10467, ANIA_07507, ANIA_07592, ANIA_11082, ANIA_08486, ANIA_08529, ANIA_05775, ANIA_02782, ANIA_02299, ANIA_10099, ANIA_00364, ANIA_02016, ANIA_09264, ANIA_09196, ANIA_08909, ANIA_08501, ANIA_08037, ANIA_07827, ANIA_07460, ANIA_07394, ANIA_07213, ANIA_06624, ANIA_06515, ANIA_06408, ANIA_06187, ANIA_05951, ANIA_05625, ANIA_05069, ANIA_04909, ANIA_04728, ANIA_04495, ANIA_04394, get1, ANIA_04333, ANIA_04249, ANIA_04181, ANIA_04149, ANIA_04040, ANIA_04024, ANIA_03952, ANIA_03506, ANIA_03397, get3, ANIA_02498, ANIA_02354, ANIA_02015, ANIA_01707, ANIA_01526, ANIA_01282, ANIA_01161, ANIA_00928, ANIA_00825, ANIA_00762, ANIA_00614, ANIA_00405
Mixed, incl. Protein insertion into ER membrane, and EMC complex: ANIA_10733, ANIA_10467, ANIA_07507, ANIA_07592, ANIA_11082, ANIA_08486, ANIA_05775, ANIA_02299, ANIA_10099, ANIA_00364, ANIA_02016, ANIA_09264, ANIA_08909, ANIA_08501, ANIA_08037, ANIA_07827, ANIA_07460, ANIA_07394, ANIA_07213, ANIA_06624, ANIA_06515, ANIA_06408, ANIA_06187, ANIA_05951, ANIA_05625, ANIA_05069, ANIA_04909, ANIA_04728, ANIA_04495, ANIA_04394, get1, ANIA_04333, ANIA_04249, ANIA_04181, ANIA_04040, ANIA_04024, ANIA_03952, ANIA_03397, get3, ANIA_02498, ANIA_02354, ANIA_02015, ANIA_01707, ANIA_01526, ANIA_01282, ANIA_01161, ANIA_00928, ANIA_00825, ANIA_00762, ANIA_00614, ANIA_00405
Mixed, incl. Protein insertion into ER membrane, and EMC complex: ANIA_10733, ANIA_07507, ANIA_07592, ANIA_11082, ANIA_08486, ANIA_05775, ANIA_02299, ANIA_02016, ANIA_09264, ANIA_08501, ANIA_08037, ANIA_07827, ANIA_07460, ANIA_07394, ANIA_07213, ANIA_06624, ANIA_06515, ANIA_06408, ANIA_06187, ANIA_05951, ANIA_05625, ANIA_05069, ANIA_04909, ANIA_04728, ANIA_04495, ANIA_04394, get1, ANIA_04333, ANIA_04249, ANIA_04181, ANIA_04040, ANIA_04024, ANIA_03952, get3, ANIA_02498, ANIA_02354, ANIA_02015, ANIA_01707, ANIA_01526, ANIA_01282, ANIA_01161, ANIA_00928, ANIA_00825, ANIA_00762, ANIA_00614, ANIA_00405
Mixed, incl. Protein insertion into ER membrane, and EMC complex: ANIA_10733, ANIA_07507, ANIA_07592, ANIA_08486, ANIA_05775, ANIA_02299, ANIA_02016, ANIA_08501, ANIA_08037, ANIA_07827, ANIA_07460, ANIA_06624, ANIA_06515, ANIA_06408, ANIA_06187, ANIA_05951, ANIA_05625, ANIA_04909, ANIA_04728, ANIA_04495, ANIA_04394, get1, ANIA_04333, ANIA_04249, ANIA_04181, ANIA_04024, ANIA_03952, get3, ANIA_02498, ANIA_02354, ANIA_02015, ANIA_01707, ANIA_01526, ANIA_01282, ANIA_01161, ANIA_00928, ANIA_00825, ANIA_00762, ANIA_00614, ANIA_00405
Mixed, incl. Protein insertion into ER membrane, and EMC complex: ANIA_10733, ANIA_08486, ANIA_02299, ANIA_08037, ANIA_06624, ANIA_06515, ANIA_06408, ANIA_05951, ANIA_05625, ANIA_04909, ANIA_04728, ANIA_04495, get1, ANIA_04333, ANIA_04249, ANIA_04181, ANIA_04024, get3, ANIA_01707, ANIA_01526, ANIA_01282, ANIA_01161, ANIA_00762, ANIA_00614, ANIA_00405
Protein insertion into ER membrane, and EMC complex: ANIA_02299, ANIA_06624, ANIA_06515, ANIA_05951, ANIA_05625, ANIA_04909, ANIA_04728, get1, ANIA_04333, ANIA_04249, ANIA_04181, get3, ANIA_01526, ANIA_01282, ANIA_01161, ANIA_00405
Synthesis of diphthamide-EEF2, and Elongator holoenzyme complex: ANIA_10832, ANIA_10551, ANIA_04786, dph3, AN10254, ANIA_06604, dph1, ANIA_05934, ANIA_05180, dph2, mef1, ANIA_03018, ANIA_02878, ANIA_02499, ANIA_02294, ANIA_01653, dph5, NCS6, ANIA_00191, ANIA_00114, ncs2
Protein insertion into ER membrane, and TRC complex: ANIA_02299, ANIA_06624, ANIA_06515, ANIA_05625, get1, ANIA_04333, ANIA_04249, ANIA_04181, get3, ANIA_01282
GET complex, and TRC complex: ANIA_06515, get1, ANIA_04181, get3, ANIA_01282
Elongator holoenzyme complex, and PP-loop family: ANIA_10832, ANIA_10551, ANIA_04786, ANIA_06604, ANIA_02499, ANIA_02294, NCS6, ANIA_00191, ANIA_00114, ncs2
EMC complex: ANIA_05951, ANIA_04728, ANIA_01526, ANIA_01161, ANIA_00405
Mixed, incl. PGAP5/Cdc1/Ted1, and Golgi vesicle docking: ANIA_10733, ANIA_08486, ANIA_04495, ANIA_04024, ANIA_00762
Mostly uncharacterized, incl. Protein of unknown function, DUF604, and Slx1-Slx4 complex: ANIA_07507, ANIA_07592, ANIA_05775, ANIA_02016, ANIA_08501, ANIA_06187, ANIA_04394, ANIA_03952, ANIA_02498, ANIA_02015, ANIA_00928, ANIA_00825
